EMBL GEMs Halobacillus karajensis DSM 14948: 4 hydroxyphenylacetate catabolism
Organism: Halobacillus karajensis DSM 14948
7 reactions and 6 genes.
The model file names no subsystems; reactions are grouped by the subsystem or pathway that their identifiers have in BiGG, VMH, KEGG or MetaCyc, so a group may be only a fragment of its pathway.

1. 4 hydroxyphenylacetate 3 monooxygenase FADH2 (4HOXPACMOF), EC 1.14.14.9
   FADH2 + O2 + 4-Hydroxyphenylacetate -> FAD + H2O + 3-4-Dihydroxyphenylacetate  (cytosol)
   Genes: WP_074732938.1

2. 3 4 dihydroxyphenylacetate 2 3 dioxygenase (DHPDO), EC 1.13.11.15
   O2 + 3-4-Dihydroxyphenylacetate -> H+ + 2-Hydroxy-5-carboxymethylmuconate-Semialdehyde  (cytosol)

3. 4 carboxy 2 hydroxymuconate 6 semialdehyde dehydrogenase (CMCMSAD), EC 1.2.1.60
   H2O + NAD+ + 2-Hydroxy-5-carboxymethylmuconate-Semialdehyde -> 2 H+ + NADH + 5-Carboxymethyl-2-hydroxymuconate  (cytosol)
   Genes: WP_074735843.1

4. 4 hydroxyphenylacetate 3 monooxygenase nadh (HPA3MO), EC 1.14.14.9
   H+ + NADH + O2 + 4-Hydroxyphenylacetate -> H2O + NAD+ + 3-4-Dihydroxyphenylacetate  (cytosol)
   Genes: WP_074732938.1

5. 5 carboxy 2 oxohept 3 enedioate decarboxylation (OPTCCL)
   H+ + 5-Carboxy-2-oxohept-3-enedioate -> CO2 + 2-Hydroxyhepta-2-4-dienedioate  (cytosol)
   Genes: WP_074733107.1

6. 2hh24dd hydratase (2HH24DDH)
   H2O + 2-Hydroxyhepta-2-4-dienedioate -> 4-Hydroxy-2-ketopimelate  (cytosol)
   Genes: WP_074735845.1 or WP_074735847.1

7. 4h2kpi Lyase (4H2KPILY), EC 4.1.2.52
   4-Hydroxy-2-ketopimelate -> Pyruvate + Succinic semialdehyde  (cytosol)
   Genes: WP_035504665.1